Organism: Paenibacillus kribbensis. Proteins placed by automatic annotation (unreviewed entries).

Sub-pathway: FMN from riboflavin (ATP route)
Step 1 of 1: riboflavin kinase (EC 2.7.1.26); FAD synthase (EC 2.7.7.2). Genes: B4V02_15100 (A0A222WN73)
  riboflavin + ATP = FMN + ADP + H(+) [RHEA:14357]
  FMN + ATP + H(+) = FAD + diphosphate [RHEA:17237]

Pathway: FMN biosynthesis (cofactor biosynthesis) in Paenibacillus kribbensis.
